Organism: Physcomitrium patens
Source: MapMan bin assignment (PLAZA 5.0)

Genes assigned to this bin (2):
- LOC112289727 (chromatin assembly factor 1 subunit FAS2)
- Pp3c1_14660

MapMan bin: Chromatin organisation > histone chaperone activities > CAF1 histone chaperone complex > component CAF1b/FAS2
Identifier: 12.2.1.2
Parent bin: Chromatin organisation > histone chaperone activities > CAF1 histone chaperone complex
